Sec pathway in Desulfofarcimen acetoxidans DSM 771

Genome GCF_000024205.1 (Clostridia); 8 of 9 orthologous groups present.

- SecA, Preprotein translocase subunit SecA (COG0653): DTOX_RS19255 (WP_015759339.1, 872 aa)
- SecB, Preprotein translocase subunit SecB (COG1952): DTOX_RS00085 (WP_012813431.1, 143 aa)
- SecE, Preprotein translocase subunit SecE (COG0690): DTOX_RS01400 (WP_015755946.1, 123 aa)
- SecG, Protein translocase subunit SecG (COG1314): DTOX_RS19060 (WP_015759300.1, 75 aa)
- SecY, Preprotein translocase subunit SecY (COG0201): DTOX_RS01570 (WP_015755980.1, 421 aa)
- Srp, Signal recognition particle GTPase Srp/Ffh (COG0541): DTOX_RS05760 (WP_015756795.1, 449 aa)
- FtsY, Signal recognition particle GTPase FtsY (COG0552): DTOX_RS05705 (WP_015756784.1, 312 aa)
- YidC, Membrane protein insertase Oxa1/YidC/SpoIIIJ (COG0706): DTOX_RS21105 (WP_015759699.1, 223 aa)
Not found in this genome: Oxa1 (COG1422)
